Organism: Paracoccus tibetensis. Proteins placed by automatic annotation (unreviewed entries).

Sub-pathway: 5-phospho-alpha-D-ribose 1-diphosphate from D-ribose 5-phosphate (route I)
Step 1 of 1: ribose-phosphate diphosphokinase (EC 2.7.6.1). Genes: prs (SAMN05660710_00783, A0A1G5DEP7)
  D-ribose 5-phosphate + ATP = 5-phospho-alpha-D-ribose 1-diphosphate + AMP + H(+) [RHEA:15609]

Not placed at a step:
Member: phosphopentomutase (EC 5.4.2.7). Genes: deoB (SAMN05660710_02067, A0A1G5HC85)
  alpha-D-ribose 1-phosphate = D-ribose 5-phosphate [RHEA:18793]
  2-deoxy-alpha-D-ribose 1-phosphate = 2-deoxy-D-ribose 5-phosphate [RHEA:27658]

Pathway: 5-phospho-alpha-D-ribose 1-diphosphate biosynthesis (metabolic intermediate biosynthesis) in Paracoccus tibetensis.
